Organism: Aegilops tauschii
Source: MapMan bin assignment (PLAZA 5.0)

Genes assigned to this bin (1):
- AET4Gv20220600

MapMan bin: Multi-process regulation > phosphatidylinositol and inositol phosphate system > biosynthesis > phosphatidylinositol kinase activities > phosphatidylinositol 4-kinase activities > phosphatidylinositol 4-kinase (PI4K-beta)
Identifier: 27.5.1.4.2.2
Parent bin: Multi-process regulation > phosphatidylinositol and inositol phosphate system > biosynthesis > phosphatidylinositol kinase activities > phosphatidylinositol 4-kinase activities
